# UGGT2
Organism: Homo sapiens
Evidence: text mining, prediction, high-throughput screens or automatic expansion of pathway diagrams; not curated as such by hand
Identifier: Q9NYU1
Protein name: UDP-glucose:glycoprotein glucosyltransferase 2

Text-mined or predicted regulation:
E2F4 (Transcription factor E2F4) regulates transcription of UGGT2 [HTRIdb, PAZAR, DoRothEA confidence D; PMID 17531812]
Transcription factors without a cited paper, each regulates transcription of UGGT2: CEBPA, CTCF, E2F1, FOXA1, GATA3, HNF4A, STAT1 [PAZAR, DoRothEA confidence D]; GATA6, GTF2B, PAX8, POU2F2, SNAPC4 [ReMap, DoRothEA confidence D]; POU2F1 [ARACNe-GTEx, ReMap, DoRothEA confidence C]